Organism: Shimia thalassica. Proteins placed by automatic annotation (unreviewed entries).

Member: 3-hydroxyisobutyrate dehydrogenase (EC 1.1.1.31). Genes: mmsB (PH7735_01974, A0A0N7M997)
  3-hydroxy-2-methylpropanoate + NAD(+) = 2-methyl-3-oxopropanoate + NADH + H(+) [RHEA:17681]

Pathway: L-valine degradation (amino-acid degradation) in Shimia thalassica.
